MapMan bin: Vesicle trafficking > endocytic trafficking > ESCRT-mediated sorting > ESCRT-III complex > associated component VPS60
Species: Secale cereale
Database: MapMan bin assignment (PLAZA 5.0)
Identifier: 22.4.1.3.6
Parent bin: Vesicle trafficking > endocytic trafficking > ESCRT-mediated sorting > ESCRT-III complex

Genes assigned to this bin (3):
- GWHGASIY000833
- GWHGASIY000837
- GWHGASIY033684
